Protein translocation > nucleus > nucleocytoplasmic transport > nuclear pore complex (NPC) > central subcomplex > nucleoporin (NUP54)
Petunia axillaris, MapMan bin assignment (PLAZA 5.0)

Identifier: 23.5.1.1.6.4
Parent bin: Protein translocation > nucleus > nucleocytoplasmic transport > nuclear pore complex (NPC) > central subcomplex

Genes assigned to this bin (1):
- Peaxi162Scf00518g00512
